Pathway: Glycosaminoglycan biosynthesis - heparan sulfate / heparin - Colossoma macropomum (tambaqui)
KEGG pathway cmao00534
Organism: Colossoma macropomum (tambaqui) (Eukaryotes > Animals > Fishes > Characiformes)
Derived from the reference map by orthology, which does not show that the pathway is active here.
Class: Metabolism > Glycan biosynthesis and metabolism

Heparan sulfate (HS) and heparin (Hep) are glycosaminoglycans with repeating disaccharide units that consist of alternating residues of alpha-D-glucosamine (GlcN) and uronic acid, the latter being either beta-D-glucuronic acid (GlcA) or alpha-L-iduronic acid (IdoA). In these sugar residues, sulfation modification may be performed at various positions. Structural studies show that Hep possesses a higher degree of sulfation than HS. The biosynthesis of HS/Hep occurs with the addition of the first GlcNAc residue by EXTL3 glycosyltransferase after completion of tetrasaccharide linkage region attached to serine residue of a core protein. The chain polymeraization is then catalyzed by EXT1 and EXT2 transferases. As the chain polymerizes, HS/Hep undergoes a series of modification reactions including N-deacetylation, N-sulfation, epimerization, and subsequently O-sulfation. As final products of biosynthesis, HS is present in the form of hepran sulfate proteoglycan (HSPG) whereas Hep exists as a sugar chain without a core protein. The proteoglycan families with HS, as well as CS (chondroitin sulfate), DS (dermatan sulfate), and KS (keratan sulfate), are composed of two main types depending on the subcellular locations: cell membrane and extracellular matrix. HS/Hep has been shown to bind to a variety of molecules, such as growth factors, chemokines, morphogens, and extracellular matrix components.

Glycosaminoglycan biosynthesis, linkage tetrasaccharide (module M00057, complete in this genome):
1) [Protein]-L-serine => (Xyl)1 (Ser)1. UDP-D-xylose + [Protein]-L-serine <=> UDP + G00154 (R05925, EC 2.4.2.26). Catalysed by protein xylosyltransferase: xylt2 (118821338), xylt1 (118821769).
2) (Xyl)1 (Ser)1 => (Gal)1 (Xyl)1 (Ser)1. UDP-D-galactose + G00154 <=> UDP + G00155 (R05926, EC 2.4.1.133). Catalysed by xylosylprotein 4-beta-galactosyltransferase: b4galt7 (118806871).
3) (Gal)1 (Xyl)1 (Ser)1 => (Gal)2 (Xyl)1 (Ser)1. UDP-D-galactose + G00155 <=> UDP + G00156 (R05927, EC 2.4.1.134). Catalysed by galactosylxylosylprotein 3-beta-galactosyltransferase: b3galt6 (118799964).
4) (Gal)2 (Xyl)1 (Ser)1 => (Gal)2 (GlcA)1 (Xyl)1 (Ser)1. UDP-D-glucuronate + G00156 <=> UDP + G00157 (R05928, EC 2.4.1.135). Catalysed by galactosylgalactosylxylosylprotein 3-beta-glucuronosyltransferase 3: b3gat3 (118826263).

Glycosaminoglycan biosynthesis, heparan sulfate backbone (module M00059, complete in this genome):
1) (Gal)2 (GlcA)1 (Xyl)1 (Ser)1 => (Gal)2 (GlcA)1 (GlcNAc)1 (Xyl)1 (Ser)1. UDP-N-acetyl-D-glucosamine + G00157 <=> UDP + G00162 (R05930, EC 2.4.1.223). Catalysed by alpha-1,4-N-acetylglucosaminyltransferase EXTL2: extl2 (118826620); alpha-1,4-N-acetylglucosaminyltransferase EXTL3: extl3 (118815813).
2) (Gal)2 (GlcA)1 (GlcNAc)1 (Xyl)1 (Ser)1 => (Gal)2 (GlcA)2 (GlcNAc)1 (Xyl)1 (Ser)1. UDP-D-glucuronate + G00162 <=> UDP + G00163 (R05935, EC 2.4.1.225). Catalysed by glucuronyl/N-acetylglucosaminyl transferase EXT1: ext1a (118798675), ext1b (118805664), 118805672, 118815270; glucuronyl/N-acetylglucosaminyl transferase EXT2: ext2 (118818835).
3) (Gal)2 (GlcA)2 (GlcNAc)1 (Xyl)1 (Ser)1 => (Gal)2 (GlcA)2 (GlcNAc)2 (Xyl)1 (Ser)1. UDP-N-acetyl-D-glucosamine + G00163 <=> UDP + G00164 (R05936, EC 2.4.1.224). Catalysed by alpha-1,4-N-acetylglucosaminyltransferase EXTL3: extl3.

Further reactions:
* G00164 + UDP-D-glucuronate <=> G00165 + UDP (R10138, EC 2.4.1.225). Catalysed by glucuronyl/N-acetylglucosaminyl transferase EXT1: ext1a, ext1b, 118805672, 118815270; glucuronyl/N-acetylglucosaminyl transferase EXT2: ext2.
* G00165 + UDP-N-acetyl-D-glucosamine <=> G13062 + UDP (R10139, EC 2.4.1.224). Catalysed by glucuronyl/N-acetylglucosaminyl transferase EXT1: ext1a, ext1b, 118805672, 118815270; glucuronyl/N-acetylglucosaminyl transferase EXT2: ext2.

Other genes on the map:
* hs3st1l1 (118810642): [heparan sulfate]-glucosamine 3-sulfotransferase 1 [K01024; EC 2.8.2.23]
* hs3st1 (118821632): [heparan sulfate]-glucosamine 3-sulfotransferase 1 [K01024; EC 2.8.2.23]
* hs3st1l2 (118827321): [heparan sulfate]-glucosamine 3-sulfotransferase 1 [K01024; EC 2.8.2.23]
* glcea (118811890): heparosan-N-sulfate-glucuronate 5-epimerase [K01793; EC 5.1.3.17]
* glceb (118817488): heparosan-N-sulfate-glucuronate 5-epimerase [K01793; EC 5.1.3.17]
* hs2st1a (118804744): heparan sulfate 2-O-sulfotransferase HS2ST1 [K02513; EC 2.8.2.-]
* hs2st1b (118808057): heparan sulfate 2-O-sulfotransferase HS2ST1 [K02513; EC 2.8.2.-]
* hs6st1b (118798733): heparan sulfate 6-O-sulfotransferase HS6ST1 [K02514; EC 2.8.2.-]
* hs6st1a (118825850): heparan sulfate 6-O-sulfotransferase HS6ST1 [K02514; EC 2.8.2.-]
* ndst1a (118811447): heparan sulfate N-deacetylase/N-sulfotransferase NDST1 [K02576; EC 3.5.1.-, 2.8.2.8]
* ndst1b (118820311): heparan sulfate N-deacetylase/N-sulfotransferase NDST1 [K02576; EC 3.5.1.-, 2.8.2.8]
* ndst2b (118809349): heparan sulfate N-deacetylase/N-sulfotransferase NDST2 [K02577; EC 3.5.1.-, 2.8.2.8]
* ndst2a (118810604): heparan sulfate N-deacetylase/N-sulfotransferase NDST2 [K02577; EC 3.5.1.-, 2.8.2.8]
* ndst3 (118816513): heparan sulfate N-deacetylase/N-sulfotransferase NDST4 [K02579; EC 3.5.1.-, 2.8.2.8]
* hs3st2 (118805075): [heparan sulfate]-glucosamine 3-sulfotransferase 2 [K07808; EC 2.8.2.29]
* hs3st3l (118808862): [heparan sulfate]-glucosamine 3-sulfotransferase 3 [K07809; EC 2.8.2.30]
* 118809076: [heparan sulfate]-glucosamine 3-sulfotransferase 3 [K07809; EC 2.8.2.30]
* hs3st3b1b (118809078): [heparan sulfate]-glucosamine 3-sulfotransferase 3 [K07809; EC 2.8.2.30]
* hs3st3b1a (118821066): [heparan sulfate]-glucosamine 3-sulfotransferase 3 [K07809; EC 2.8.2.30]
* hs6st2 (118807212): heparan sulfate 6-O-sulfotransferase HS6ST2 [K08102; EC 2.8.2.-]
* hs6st3a (118808085): heparan sulfate 6-O-sulfotransferase HS6ST3 [K08103; EC 2.8.2.-]
* hs6st3b (118810567): heparan sulfate 6-O-sulfotransferase HS6ST3 [K08103; EC 2.8.2.-]
* 118816270: [heparan sulfate]-glucosamine 3-sulfotransferase 5 [K08104; EC 2.8.2.23]

Modules complete in this genome:
* Glycosaminoglycan biosynthesis, linkage tetrasaccharide (M00057)
* Glycosaminoglycan biosynthesis, heparan sulfate backbone (M00059)
